A KEGG organism pathway
Organism: Paenibacillus naphthalenovorans (Prokaryotes > Bacteria > Bacilli > Paenibacillus)
Genes are placed on KEGG's reference pathway by orthology. The organism may not use every step.

Reaction sequence 1:
1) Nitrate <=> Nitrite. Nitrite + Acceptor + H2O <=> Nitrate + Reduced acceptor (R00798, EC 1.7.99.-). Catalysed by assimilatory nitrate reductase catalytic subunit: IJ22_28570.
2) Nitrite => Ammonia. Ammonia + 3 NAD+ + 2 H2O <=> Nitrite + 3 NADH + 3 H+ (R00787, EC 1.7.1.4). Catalysed by nitrite reductase [NAD(P)H] small subunit: IJ22_37980; nitrite reductase [NAD(P)H] large subunit: IJ22_37990. Alternatively: Ammonia + 3 NADP+ + 2 H2O <=> Nitrite + 3 NADPH + 3 H+ (R00789, EC 1.7.1.4). Catalysed by nitrite reductase [NAD(P)H] small subunit: IJ22_37980; nitrite reductase [NAD(P)H] large subunit: IJ22_37990.

Further reactions:
Ammonia => L-Glutamine. ATP + L-Glutamate + Ammonia <=> ADP + Orthophosphate + L-Glutamine (R00253, EC 6.3.1.2). Catalysed by glutamine synthetase: IJ22_03230, IJ22_21190.
L-Glutamate <=> Ammonia. L-Glutamate + NADP+ + H2O <=> 2-Oxoglutarate + Ammonia + NADPH + H+ (R00248, EC 1.4.1.13, 1.4.1.4). Catalysed by glutamate dehydrogenase (NADP+): IJ22_37740; glutamate synthase (NADPH) large chain: IJ22_38670.
L-Glutamine => L-Glutamate. 2 L-Glutamate + NADP+ <=> L-Glutamine + 2-Oxoglutarate + NADPH + H+ (R00114, EC 1.4.1.13). Catalysed by glutamate synthase (NADPH) large chain: IJ22_38670.
CO2 => HCO3-. HCO3- + H+ <=> CO2 + H2O (R10092, EC 4.2.1.1). Catalysed by carbonic anhydrase: IJ22_21510; carbonic anhydrase: IJ22_01890, IJ22_32870.
Formamide => Ammonia + Formate. Formamide + H2O <=> Formate + Ammonia (R00524, EC 3.5.1.49). Catalysed by formamidase: IJ22_01600.
Nitrile => Ammonia. Nitrile + 2 H2O <=> Carboxylate + Ammonia (R00540, EC 3.5.5.1). Catalysed by nitrilase: IJ22_32890, IJ22_33550.

Other genes on the map:
IJ22_28580: MFS transporter [K02575]

This pathway is Nitrogen metabolism - Paenibacillus naphthalenovorans.
KEGG pathway pnp00910
Class: Metabolism > Energy metabolism

The biological process of the nitrogen cycle is a complex interplay among different microorganisms catalyzing different reactions, where nitrogen is found in various oxidation states ranging from +5 in nitrate to -3 in ammonia. The core nitrogen cycle involves four reduction pathways and two oxidation pathways. Nitrogen fixation is the process of reducing atmospheric molecular nitrogen to ammonia, a biologically useful reduced form incorporated into amino acids and other vital compounds. The ability of fixing atmospheric nitrogen by the nitrogenase enzyme complex is present in restricted prokaryotes (diazotrophs). The other reduction pathways are assimilatory nitrate reduction and dissimilatory nitrate reduction both for conversion to ammonia, and denitrification. Denitrification is a respiration in which nitrate or nitrite is reduced as a terminal electron acceptor under low oxygen or anoxic conditions, producing gaseous nitrogen compounds (N2, NO and N2O) to the atmosphere. The two oxidation pathways are nitrification and anaerobic ammonium oxidation (anammox). Nitrification is the oxidation of ammonia (NH3) with oxygen into nitrite followed by the oxidation of nitrite into nitrate. The first step is performed by ammonia-oxidizing microorganisms (e.g., Nitrosomonas and Nitrosococcus) and the second step by nitrite-oxidizing microorganisms (e.g., Nitrobacter). Anammox is a biochemical process of oxidizing ammonium (NH4+) into dinitrogen gas (N2) using nitrite as an electron acceptor. It occurs in the anammoxosome, a membrane bound compartment inside the cytoplasm, of anammox bacteria (e.g., Planctomycetes).

Modules complete in this genome:
Assimilatory nitrate reduction, nitrate => ammonia (M00531)
